Fatty Acid Degradation in unclassified Muribaculaceae (metagenomic species pangenome msp_1987)
Subsystem of Gut microbiome atlas model msp_1987, a genome-scale metabolic model of unclassified Muribaculaceae (metagenomic species pangenome msp_1987). It holds 9 reactions.
The model file names no subsystems; reactions are grouped by the subsystem or pathway that their identifiers have in BiGG, VMH, KEGG or MetaCyc, so a group may be only a fragment of its pathway.

1. Butanoyl-CoA:oxygen 2-oxidoreductase (rxn00872), EC 1.3.3.6, 1.3.99.2, 1.3.99.3, 1.3.99.-
   Crotonyl-CoA + FADH2 => FAD + Butyryl-CoA  (cytosol)

2. Palmitoyl-CoA:oxygen 2-oxidoreductase (rxn00946), EC 1.3.3.6, 1.3.99.3, 1.3.99.13, 1.3.99.-
   FADH2 + (2E)-Hexadecenoyl-CoA => FAD + Palmitoyl-CoA  (cytosol)

3. Octanoyl-CoA:oxygen 2-oxidoreductase (rxn02679), EC 1.3.3.6, 1.3.99.3, 1.3.99.13, 1.3.99.-
   FADH2 + (2E)-Octenoyl-CoA => FAD + Octanoyl-CoA  (cytosol)

4. Lauroyl-CoA:(acceptor) 2,3-oxidoreductase (rxn02720), EC 1.3.3.6, 1.3.99.3, 1.3.99.13, 1.3.99.-
   FADH2 + (2E)-Dodecenoyl-CoA => FAD + Lauroyl-CoA  (cytosol)

5. Tetradecanoyl-CoA:(acceptor) 2,3-oxidoreductase (rxn02803), EC 1.3.3.6, 1.3.99.3, 1.3.99.13, 1.3.99.-
   FADH2 + (2E)-Tetradecenoyl-CoA => FAD + Myristoyl-CoA  (cytosol)

6. Hexanoyl-CoA:(acceptor) 2,3-oxidoreductase (rxn03251), EC 1.3.3.6, 1.3.99.2, 1.3.99.3, 1.3.99.13, 1.3.99.-
   FADH2 + (2E)-Hexenoyl-CoA => FAD + Hexanoyl-CoA  (cytosol)

7. Decanoyl-CoA:(acceptor) 2,3-oxidoreductase (rxn03253), EC 1.3.3.6, 1.3.99.3, 1.3.99.13, 1.3.99.-
   FADH2 + (2E)-Decenoyl-CoA => FAD + Decanoyl-CoA  (cytosol)

8. primary_alcohol:NAD+ oxidoreductase (rxn05871), EC 1.1.1.1, 1.1.1.71
   NADH + H+ + RCHO => NAD + 1-Alcohol  (cytosol)

9. Rubredoxin:NAD+ oxidoreductase (rxn06071), EC 1.18.1.1, 1.18.1.4
   NAD + Reduced rubredoxin <=> NADH + H+ + Oxidized rubredoxin  (cytosol)